# RNA processing > pre-mRNA splicing > spliceosome-associated non-snRNP MOS4-associated complex (MAC) > core components > component MOS4

Organism: Lolium perenne
Source: MapMan bin assignment (PLAZA 5.0)

Genes assigned to this bin (2):
- V3.Lp_chr1_0G14140
- V3.Lp_chr3_0G10102

Identifier: 16.2.5.1.1
Parent bin: RNA processing > pre-mRNA splicing > spliceosome-associated non-snRNP MOS4-associated complex (MAC) > core components
